A KEGG organism pathway
Organism: Dysosmobacter welbionis (Prokaryotes > Bacteria > Clostridia > Dysosmobacter)
The steps and any description are KEGG's general ones. This genome's genes are matched to them by orthology.

## Reactions
- L-Glutamate => L-Glutamyl 5-phosphate. ATP + L-Glutamate <=> ADP + L-Glutamyl 5-phosphate (R00239, EC 2.7.2.11). Catalysed by glutamate 5-kinase: proB (EIO64_03155).
- L-Glutamyl 5-phosphate => L-Glutamate 5-semialdehyde. L-Glutamate 5-semialdehyde + Orthophosphate + NADP+ <=> L-Glutamyl 5-phosphate + NADPH + H+ (R03313, EC 1.2.1.41). Catalysed by glutamate-5-semialdehyde dehydrogenase: EIO64_03160.

This pathway is Carbapenem biosynthesis - Dysosmobacter welbionis.
KEGG pathway obj00332
Class: Metabolism > Biosynthesis of other secondary metabolites
